Organism: Paenirhizobium selenitireducens ATCC BAA-1503. Proteins placed by automatic annotation (unreviewed entries).

Member: glucuronate isomerase (EC 5.3.1.12). Genes: RHIZ70_1645 (A0A376AE49)
  D-glucuronate = D-fructuronate [RHEA:13049]
Member: mannonate dehydratase (EC 4.2.1.8). Genes: uxuA (RHIZ70_1639, A0A376ADK0)
  D-mannonate = 2-dehydro-3-deoxy-D-gluconate + H2O [RHEA:20097]

Pathway: pentose and glucuronate interconversion (carbohydrate metabolism) in Paenirhizobium selenitireducens ATCC BAA-1503.
